EMBL GEMs Pseudoalteromonas tunicata D2: Transport, Inner Membrane
Organism: Pseudoalteromonas tunicata D2
116 reactions and 33 genes.
The model file names no subsystems; reactions are grouped by the subsystem or pathway that their identifiers have in BiGG, VMH, KEGG or MetaCyc, so a group may be only a fragment of its pathway.

- 1,2-Diacyl-sn-glycerol (dihexadec-9-enoyl, n-C16:1) [periplasm] → 1,2-Diacyl-sn-glycerol (dihexadec-9-enoyl, n-C16:1) [cytosol]. 1,2 diacylglycerol transport via flipping (periplasm to cytoplasm, n-C16:1), no gene assigned.
- 2-dodecanoyl-sn-glycerol 3-phosphate [periplasm] → 2-dodecanoyl-sn-glycerol 3-phosphate [cytosol]. 2-Acyl-sn-glycero-3-phosphatidate (n-C12:0) transporter via facilitated diffusion (periplasm), no gene assigned.
- 2-tetradecanoyl-sn-glycerol 3-phosphate [periplasm] → 2-tetradecanoyl-sn-glycerol 3-phosphate [cytosol]. 2-Acyl-sn-glycero-3-phosphatidate (n-C14:0) transporter via facilitated diffusion (periplasm), no gene assigned.
- 2-tetradec-7-enoyl-sn-glycerol 3-phosphate [periplasm] → 2-tetradec-7-enoyl-sn-glycerol 3-phosphate [cytosol]. 2-Acyl-sn-glycero-3-phosphatidate (n-C14:1) transporter via facilitated diffusion (periplasm), no gene assigned.
- 2-hexadecanoyl-sn-glycerol 3-phosphate [periplasm] → 2-hexadecanoyl-sn-glycerol 3-phosphate [cytosol]. 2-Acyl-sn-glycero-3-phosphatidate (n-C16:0) transporter via facilitated diffusion (periplasm), no gene assigned.
- 2-hexadec-9-enoyl-sn-glycerol 3-phosphate [periplasm] → 2-hexadec-9-enoyl-sn-glycerol 3-phosphate [cytosol]. 2-Acyl-sn-glycero-3-phosphatidate (n-C16:1) transporter via facilitated diffusion (periplasm), no gene assigned.
- 2-octadecanoyl-sn-glycerol 3-phosphate [periplasm] → 2-octadecanoyl-sn-glycerol 3-phosphate [cytosol]. 2-Acyl-sn-glycero-3-phosphatidate (n-C18:0) transporter via facilitated diffusion (periplasm), no gene assigned.
- 2-octadec-11-enoyl-sn-glycerol 3-phosphate [periplasm] → 2-octadec-11-enoyl-sn-glycerol 3-phosphate [cytosol]. 2-Acyl-sn-glycero-3-phosphatidate (n-C18:1) transporter via facilitated diffusion (periplasm), no gene assigned.
- 2-Acyl-sn-glycero-3-phosphoethanolamine (n-C12:0) [periplasm] → 2-Acyl-sn-glycero-3-phosphoethanolamine (n-C12:0) [cytosol]. 2-Acyl-sn-glycero-3-phosphoethanolamine (n-C12:0) transporter via facilitated diffusion (periplasm), no gene assigned.
- 2-Acyl-sn-glycero-3-phosphoethanolamine (n-C14:0) [periplasm] → 2-Acyl-sn-glycero-3-phosphoethanolamine (n-C14:0) [cytosol]. 2-Acyl-sn-glycero-3-phosphoethanolamine (n-C14:0) transporter via facilitated diffusion (periplasm), no gene assigned.
- 2-Acyl-sn-glycero-3-phosphoethanolamine (n-C14:1) [periplasm] → 2-Acyl-sn-glycero-3-phosphoethanolamine (n-C14:1) [cytosol]. 2-Acyl-sn-glycero-3-phosphoethanolamine (n-C14:1) transporter via facilitated diffusion (periplasm), no gene assigned.
- 2-Acyl-sn-glycero-3-phosphoethanolamine (n-C16:0) [periplasm] → 2-Acyl-sn-glycero-3-phosphoethanolamine (n-C16:0) [cytosol]. 2-Acyl-sn-glycero-3-phosphoethanolamine (n-C16:0) transporter via facilitated diffusion (periplasm), no gene assigned.
- 2-Acyl-sn-glycero-3-phosphoethanolamine (n-C16:1) [periplasm] → 2-Acyl-sn-glycero-3-phosphoethanolamine (n-C16:1) [cytosol]. 2-Acyl-sn-glycero-3-phosphoethanolamine (n-C16:1) transporter via facilitated diffusion (periplasm), no gene assigned.
- 2-Acyl-sn-glycero-3-phosphoethanolamine (n-C18:0) [periplasm] → 2-Acyl-sn-glycero-3-phosphoethanolamine (n-C18:0) [cytosol]. 2-Acyl-sn-glycero-3-phosphoethanolamine (n-C18:0) transporter via facilitated diffusion (periplasm), no gene assigned.
- 2-Acyl-sn-glycero-3-phosphoethanolamine (n-C18:1) [periplasm] → 2-Acyl-sn-glycero-3-phosphoethanolamine (n-C18:1) [cytosol]. 2-Acyl-sn-glycero-3-phosphoethanolamine (n-C18:1) transporter via facilitated diffusion (periplasm), no gene assigned.
- 2-Acyl-sn-glycero-3-phosphoglycerol (n-C12:0) [periplasm] → 2-Acyl-sn-glycero-3-phosphoglycerol (n-C12:0) [cytosol]. 2-Acyl-sn-glycero-3-phosphoglycerol (n-C12:0) transporter via facilitated diffusion (periplasm), no gene assigned.
- 2-Acyl-sn-glycero-3-phosphoglycerol (n-C14:0) [periplasm] → 2-Acyl-sn-glycero-3-phosphoglycerol (n-C14:0) [cytosol]. 2-Acyl-sn-glycero-3-phosphoglycerol (n-C14:0) transporter via facilitated diffusion (periplasm), no gene assigned.
- 2-Acyl-sn-glycero-3-phosphoglycerol (n-C14:1) [periplasm] → 2-Acyl-sn-glycero-3-phosphoglycerol (n-C14:1) [cytosol]. 2-Acyl-sn-glycero-3-phosphoglycerol (n-C14:1) transporter via facilitated diffusion (periplasm), no gene assigned.
- 2-Acyl-sn-glycero-3-phosphoglycerol (n-C16:0) [periplasm] → 2-Acyl-sn-glycero-3-phosphoglycerol (n-C16:0) [cytosol]. 2-Acyl-sn-glycero-3-phosphoglycerol (n-C16:0) transporter via facilitated diffusion (periplasm), no gene assigned.
- 2-Acyl-sn-glycero-3-phosphoglycerol (n-C16:1) [periplasm] → 2-Acyl-sn-glycero-3-phosphoglycerol (n-C16:1) [cytosol]. 2-Acyl-sn-glycero-3-phosphoglycerol (n-C16:1) transporter via facilitated diffusion (periplasm), no gene assigned.
- 2-Acyl-sn-glycero-3-phosphoglycerol (n-C18:0) [periplasm] → 2-Acyl-sn-glycero-3-phosphoglycerol (n-C18:0) [cytosol]. 2-Acyl-sn-glycero-3-phosphoglycerol (n-C18:0) transporter via facilitated diffusion (periplasm), no gene assigned.
- 2-Acyl-sn-glycero-3-phosphoglycerol (n-C18:1) [periplasm] → 2-Acyl-sn-glycero-3-phosphoglycerol (n-C18:1) [cytosol]. 2-Acyl-sn-glycero-3-phosphoglycerol (n-C18:1) transporter via facilitated diffusion (periplasm), no gene assigned.
- H+ [periplasm] + 3-Methylbutanoic acid [periplasm] → H+ [cytosol] + 3-Methylbutanoic acid [cytosol]. H+/Isovalerate symport (periplasm), encoded by WP_009838347.1.
- Sodium [periplasm] + 3-Methylbutanoic acid [periplasm] → Sodium [cytosol] + 3-Methylbutanoic acid [cytosol]. Na+/Isovalerate symport (periplasm), encoded by WP_009838347.1.
- Acetate [periplasm] + H+ [periplasm] ⇌ Acetate [cytosol] + H+ [cytosol]. Acetate reversible transport via proton symport (periplasm), encoded by WP_009838347.1.
- Acetate [periplasm] + Sodium [periplasm] ⇌ Acetate [cytosol] + Sodium [cytosol]. Na+/Acetate symport (periplasm), encoded by WP_009838347.1 or WP_009840167.1.
- Adenine [periplasm] + H+ [periplasm] ⇌ Adenine [cytosol] + H+ [cytosol]. Adenine transport via proton symport (reversible) (periplasm), encoded by WP_009839701.1.
- Adenosine [periplasm] + H+ [periplasm] ⇌ Adenosine [cytosol] + H+ [cytosol]. Adenosine transport in via proton symport (periplasm), no gene assigned.
- L-Alanine [periplasm] + Sodium [periplasm] → L-Alanine [cytosol] + Sodium [cytosol]. L-alanine transport in via sodium symport (periplasm), encoded by WP_009840497.1.
- Agmatine [cytosol] + L-Arginine [periplasm] ⇌ L-Arginine [cytosol] + Agmatine [periplasm]. Arginine/agmatine antiport (periplasm), encoded by WP_009839168.1.
- Arsenite [cytosol] + Sodium [periplasm] → Sodium [cytosol] + Arsenite [periplasm]. Arsenite transporter via sodium antiport (periplasm), encoded by WP_009838626.1.
- L-Aspartate [periplasm] + H+ [periplasm] → L-Aspartate [cytosol] + H+ [cytosol]. L-aspartate transport in via proton symport (periplasm), encoded by WP_009839578.1.
- Butyrate (n-C4:0) [periplasm] + H+ [periplasm] ⇌ Butyrate (n-C4:0) [cytosol] + H+ [cytosol]. Butyrate transport via proton symport, reversible (periplasm), encoded by WP_009838347.1.
- Butyrate (n-C4:0) [periplasm] + Sodium [periplasm] → Butyrate (n-C4:0) [cytosol] + Sodium [cytosol]. Butyrate transport via sodium symport (periplasm), encoded by WP_009838347.1.
- CO2 [periplasm] ⇌ CO2 [cytosol]. CO2 transporter via diffusion (periplasm), spontaneous (no gene).
- ATP [cytosol] + H2O [cytosol] + Coprogen [periplasm] → ADP [cytosol] + Coprogen [cytosol] + H+ [cytosol] + Phosphate [cytosol]. Coprogen transport via ABC system (periplasm), no gene assigned.
- Cytidine [periplasm] + H+ [periplasm] ⇌ Cytidine [cytosol] + H+ [cytosol]. Cytidine transport in via proton symport (periplasm), no gene assigned.
- D-Alanine [periplasm] + H+ [periplasm] → D-Alanine [cytosol] + H+ [cytosol]. D-alanine transport in via proton symport (periplasm), no gene assigned.
- Deoxycytidine [periplasm] + H+ [periplasm] → Deoxycytidine [cytosol] + H+ [cytosol]. Deoxycytidine transport in via proton symport (periplasm), no gene assigned.
- Ethanol [periplasm] ⇌ Ethanol [cytosol]. Ethanol reversible transport via diffusion (periplasm), spontaneous (no gene).
- ATP [cytosol] + CoA [cytosol] + H+ [periplasm] + Isobutyrate [periplasm] → AMP [cytosol] + H+ [cytosol] + Diphosphate [cytosol] + Isobutyryl-CoA [cytosol]. Fatty-acid--CoA ligase (isobutanoate transport via vectoral Co-A coupling), no gene assigned.
- GTP [cytosol] + H2O [cytosol] + Fe2+ [periplasm] → Fe2+ [cytosol] + GDP [cytosol] + H+ [cytosol] + Phosphate [cytosol]. Iron (II) transport via ABC system (GTP) (periplasm), encoded by WP_009839292.1.
- GTP [cytosol] + H2O [cytosol] + Fe3+ [periplasm] → Fe3+ [cytosol] + GDP [cytosol] + H+ [cytosol] + Phosphate [cytosol]. Iron (III) transport via ABC system (GTP) (periplasm), encoded by WP_009839292.1.
- Enterochelin [cytosol] + H+ [periplasm] → H+ [cytosol] + Enterochelin [periplasm]. Enterochelin transport (secretion), no gene assigned.
- ATP [cytosol] + H2O [cytosol] + Glycerophosphoglycerol [periplasm] → ADP [cytosol] + Glycerophosphoglycerol [cytosol] + H+ [cytosol] + Phosphate [cytosol]. Sn-glycerol-3-phosphoglycerol transport via ABC system (periplasm), no gene assigned.
- D-Glucose [periplasm] + H+ [periplasm] → D-Glucose [cytosol] + H+ [cytosol]. D-glucose transport in via proton symport (periplasm), no gene assigned.
- D-Glucuronate [periplasm] + H+ [periplasm] ⇌ D-Glucuronate [cytosol] + H+ [cytosol]. D-glucuronate transport via proton symport, reversible (periplasm), no gene assigned.
- L-Glutamate [periplasm] + H+ [periplasm] ⇌ L-Glutamate [cytosol] + H+ [cytosol]. L-glutamate transport via proton symport, reversible (periplasm), encoded by WP_009839578.1.
- ATP [cytosol] + H2O [cytosol] + Glycerol 3-phosphate [periplasm] → ADP [cytosol] + Glycerol 3-phosphate [cytosol] + H+ [cytosol] + Phosphate [cytosol]. Sn-Glycerol 3-phosphate transport via ABC system (periplasm) (EC 3.6.3.20), no gene assigned.
- Glycolate [periplasm] + H+ [periplasm] ⇌ Glycolate [cytosol] + H+ [cytosol]. Glycolate transport via proton symport, reversible (periplasm), encoded by WP_009839999.1.
- Glycolate [periplasm] + Sodium [periplasm] → Glycolate [cytosol] + Sodium [cytosol]. Glycolate transport via sodium symport (periplasm), encoded by WP_009840167.1.
- Glycerol [cytosol] ⇌ Glycerol [periplasm]. Glycerol transport via channel (periplasm), spontaneous (no gene).
- Glycine [periplasm] + Sodium [periplasm] → Glycine [cytosol] + Sodium [cytosol]. Glycine transport in via sodium symport (periplasm), encoded by WP_009840497.1.
- Guanosine [periplasm] + H+ [periplasm] → Guanosine [cytosol] + H+ [cytosol]. Guanosine transport in via proton symport (periplasm), no gene assigned.
- Sodium [periplasm] + Bicarbonate [periplasm] → Bicarbonate [cytosol] + Sodium [cytosol]. Bicarbonate transport (Na/HCO3 cotransport periplasme), encoded by WP_009839754.1.
- H2O [periplasm] ⇌ H2O [cytosol]. H2O transport via diffusion (periplasm), spontaneous (no gene).
- Hydrogen sulfide [cytosol] → Hydrogen sulfide [periplasm]. H2s transport (periplasm), spontaneous (no gene).
- H+ [periplasm] + Hexanoate (n-C6:0) [periplasm] ⇌ H+ [cytosol] + Hexanoate (n-C6:0) [cytosol]. Hexanoate transport via proton symport, reversible (periplasm), no gene assigned.
- ATP [cytosol] + H2O [cytosol] + KDO(2)-lipid IV(A) [cytosol] → ADP [cytosol] + H+ [cytosol] + Phosphate [cytosol] + KDO(2)-lipid IV(A) [periplasm]. KDO(2)-lipid IV A transport via ABC system (periplasm), encoded by WP_009837343.1 or WP_009839818.1.
- L-alanine-L-glutamate [periplasm] + H+ [periplasm] → L-alanine-L-glutamate [cytosol] + H+ [cytosol]. L-alanyl-L-glutamate transport in via proton symport (periplasm), encoded by WP_009837099.1 or WP_009837345.1.
- L-Lysine [cytosol] + H+ [periplasm] → H+ [cytosol] + L-Lysine [periplasm]. L-lysine transport out via proton antiport (cytoplasm to periplasm), encoded by WP_040643468.1.
- Methanol [periplasm] ⇌ Methanol [cytosol]. Methanol reversible transport via diffusion (periplasm), spontaneous (no gene).
- Formate [cytosol] + Oxalate [periplasm] ⇌ Oxalate [cytosol] + Formate [periplasm]. Oxalate:Formate antiporter (periplasm), no gene assigned.
- ATP [cytosol] + H2O [cytosol] + 1,2-didodecanoyl-sn-glycerol 3-phosphate [cytosol] → ADP [cytosol] + H+ [cytosol] + Phosphate [cytosol] + 1,2-didodecanoyl-sn-glycerol 3-phosphate [periplasm]. Phosphatidate transport via ABC system (n-C12:0, periplasm), encoded by WP_009837343.1 or WP_009839818.1.
- ATP [cytosol] + H2O [cytosol] + 1,2-ditetradecanoyl-sn-glycerol 3-phosphate [cytosol] → ADP [cytosol] + H+ [cytosol] + Phosphate [cytosol] + 1,2-ditetradecanoyl-sn-glycerol 3-phosphate [periplasm]. Phosphatidate transport via ABC system (n-C14:0, periplasm), encoded by WP_009837343.1 or WP_009839818.1.
- ATP [cytosol] + H2O [cytosol] + 1,2-ditetradec-7-enoyl-sn-glycerol 3-phosphate [cytosol] → ADP [cytosol] + H+ [cytosol] + Phosphate [cytosol] + 1,2-ditetradec-7-enoyl-sn-glycerol 3-phosphate [periplasm]. Phosphatidate transport via ABC system (n-C14:1, periplasm), encoded by WP_009837343.1 or WP_009839818.1.
- ATP [cytosol] + H2O [cytosol] + 1,2-dihexadecanoyl-sn-glycerol 3-phosphate [cytosol] → ADP [cytosol] + H+ [cytosol] + Phosphate [cytosol] + 1,2-dihexadecanoyl-sn-glycerol 3-phosphate [periplasm]. Phosphatidate transport via ABC system (n-C16:0, periplasm), encoded by WP_009837343.1 or WP_009839818.1.
- ATP [cytosol] + H2O [cytosol] + 1,2-dihexadec-9-enoyl-sn-glycerol 3-phosphate [cytosol] → ADP [cytosol] + H+ [cytosol] + Phosphate [cytosol] + 1,2-dihexadec-9-enoyl-sn-glycerol 3-phosphate [periplasm]. Phosphatidate transport via ABC system (n-C16:1, periplasm), encoded by WP_009837343.1 or WP_009839818.1.
- ATP [cytosol] + H2O [cytosol] + 1,2-dioctadecanoyl-sn-glycerol 3-phosphate [cytosol] → ADP [cytosol] + H+ [cytosol] + Phosphate [cytosol] + 1,2-dioctadecanoyl-sn-glycerol 3-phosphate [periplasm]. Phosphatidate transport via ABC system (n-C18:0, periplasm), encoded by WP_009837343.1 or WP_009839818.1.
- ATP [cytosol] + H2O [cytosol] + 1,2-dioctadec-11-enoyl-sn-glycerol 3-phosphate [cytosol] → ADP [cytosol] + H+ [cytosol] + Phosphate [cytosol] + 1,2-dioctadec-11-enoyl-sn-glycerol 3-phosphate [periplasm]. Phosphatidate transport via ABC system (n-C18:1, periplasm), encoded by WP_009837343.1 or WP_009839818.1.
- ATP [cytosol] + H2O [cytosol] + Phosphatidylethanolamine (didodecanoyl, n-C12:0) [cytosol] → ADP [cytosol] + H+ [cytosol] + Phosphate [cytosol] + Phosphatidylethanolamine (didodecanoyl, n-C12:0) [periplasm]. Phosphatidylethanolamine transport via ABC system (n-C12:0, periplasm), encoded by WP_009837343.1 or WP_009839818.1.
- ATP [cytosol] + H2O [cytosol] + Phosphatidylethanolamine (ditetradecanoyl, n-C14:0) [cytosol] → ADP [cytosol] + H+ [cytosol] + Phosphate [cytosol] + Phosphatidylethanolamine (ditetradecanoyl, n-C14:0) [periplasm]. Phosphatidylethanolamine transport via ABC system (n-C14:0, periplasm), encoded by WP_009837343.1 or WP_009839818.1.
- ATP [cytosol] + H2O [cytosol] + Phosphatidylethanolamine (ditetradec-7-enoyl, n-C14:1) [cytosol] → ADP [cytosol] + H+ [cytosol] + Phosphate [cytosol] + Phosphatidylethanolamine (ditetradec-7-enoyl, n-C14:1) [periplasm]. Phosphatidylethanolamine transport via ABC system (n-C14:1, periplasm), encoded by WP_009837343.1 or WP_009839818.1.
- ATP [cytosol] + H2O [cytosol] + Phosphatidylethanolamine (dihexadecanoyl, n-C16:0) [cytosol] → ADP [cytosol] + H+ [cytosol] + Phosphate [cytosol] + Phosphatidylethanolamine (dihexadecanoyl, n-C16:0) [periplasm]. Phosphatidylethanolamine transport via ABC system (n-C16:0, periplasm), encoded by WP_009837343.1 or WP_009839818.1.
- ATP [cytosol] + H2O [cytosol] + Phosphatidylethanolamine (dihexadec-9enoyl, n-C16:1) [cytosol] → ADP [cytosol] + H+ [cytosol] + Phosphate [cytosol] + Phosphatidylethanolamine (dihexadec-9enoyl, n-C16:1) [periplasm]. Phosphatidylethanolamine transport via ABC system (n-C16:1, periplasm), encoded by WP_009837343.1 or WP_009839818.1.
- ATP [cytosol] + H2O [cytosol] + Phosphatidylethanolamine (dioctadecanoyl, n-C18:0) [cytosol] → ADP [cytosol] + H+ [cytosol] + Phosphate [cytosol] + Phosphatidylethanolamine (dioctadecanoyl, n-C18:0) [periplasm]. Phosphatidylethanolamine transport via ABC system (n-C18:0, periplasm), encoded by WP_009837343.1 or WP_009839818.1.
- ATP [cytosol] + H2O [cytosol] + Phosphatidylethanolamine (dioctadec-11-enoyl, n-C18:1) [cytosol] → ADP [cytosol] + H+ [cytosol] + Phosphate [cytosol] + Phosphatidylethanolamine (dioctadec-11-enoyl, n-C18:1) [periplasm]. Phosphatidylethanolamine transport via ABC system (n-C18:1, periplasm), encoded by WP_009837343.1 or WP_009839818.1.
- ATP [cytosol] + H2O [cytosol] + Phosphatidylglycerol (didodecanoyl, n-C12:0) [cytosol] → ADP [cytosol] + H+ [cytosol] + Phosphate [cytosol] + Phosphatidylglycerol (didodecanoyl, n-C12:0) [periplasm]. Phosphatidylglycerol transport via ABC system (n-C12:0, periplasm), encoded by WP_009837343.1 or WP_009839818.1.
- ATP [cytosol] + H2O [cytosol] + Phosphatidylglycerol (ditetradecanoyl, n-C14:0) [cytosol] → ADP [cytosol] + H+ [cytosol] + Phosphate [cytosol] + Phosphatidylglycerol (ditetradecanoyl, n-C14:0) [periplasm]. Phosphatidylglycerol transport via ABC system (n-C14:0, periplasm), encoded by WP_009837343.1 or WP_009839818.1.
- ATP [cytosol] + H2O [cytosol] + Phosphatidylglycerol (ditetradec-7-enoyl, n-C14:1) [cytosol] → ADP [cytosol] + H+ [cytosol] + Phosphate [cytosol] + Phosphatidylglycerol (ditetradec-7-enoyl, n-C14:1) [periplasm]. Phosphatidylglycerol transport via ABC system (n-C14:1, periplasm), encoded by WP_009837343.1 or WP_009839818.1.
- ATP [cytosol] + H2O [cytosol] + Phosphatidylglycerol (dihexadecanoyl, n-C16:0) [cytosol] → ADP [cytosol] + H+ [cytosol] + Phosphate [cytosol] + Phosphatidylglycerol (dihexadecanoyl, n-C16:0) [periplasm]. Phosphatidylglycerol transport via ABC system (n-C16:0, periplasm), encoded by WP_009837343.1 or WP_009839818.1.
- ATP [cytosol] + H2O [cytosol] + Phosphatidylglycerol (dihexadec-9-enoyl, n-C16:1) [cytosol] → ADP [cytosol] + H+ [cytosol] + Phosphate [cytosol] + Phosphatidylglycerol (dihexadec-9-enoyl, n-C16:1) [periplasm]. Phosphatidylglycerol transport via ABC system (n-C16:1, periplasm), encoded by WP_009837343.1 or WP_009839818.1.
- ATP [cytosol] + H2O [cytosol] + Phosphatidylglycerol (dioctadecanoyl, n-C18:0) [cytosol] → ADP [cytosol] + H+ [cytosol] + Phosphate [cytosol] + Phosphatidylglycerol (dioctadecanoyl, n-C18:0) [periplasm]. Phosphatidylglycerol transport via ABC system (n-C18:0, periplasm), encoded by WP_009837343.1 or WP_009839818.1.
- ATP [cytosol] + H2O [cytosol] + Phosphatidylglycerol (dioctadec-11-enoyl, n-C18:1) [cytosol] → ADP [cytosol] + H+ [cytosol] + Phosphate [cytosol] + Phosphatidylglycerol (dioctadec-11-enoyl, n-C18:1) [periplasm]. Phosphatidylglycerol transport via ABC system (n-C18:1, periplasm), encoded by WP_009837343.1 or WP_009839818.1.
- ATP [cytosol] + H2O [cytosol] + Phosphatidylglycerophosphate (didodecanoyl, n-C12:0) [cytosol] → ADP [cytosol] + H+ [cytosol] + Phosphate [cytosol] + Phosphatidylglycerophosphate (didodecanoyl, n-C12:0) [periplasm]. Phosphatidylglycerophosphate transport via ABC system (n-C12:0, periplasm), encoded by WP_009837343.1 or WP_009839818.1.
- ATP [cytosol] + H2O [cytosol] + Phosphatidylglycerophosphate (ditetradecanoyl, n-C14:0) [cytosol] → ADP [cytosol] + H+ [cytosol] + Phosphate [cytosol] + Phosphatidylglycerophosphate (ditetradecanoyl, n-C14:0) [periplasm]. Phosphatidylglycerophosphate transport via ABC system (n-C14:0, periplasm), encoded by WP_009837343.1 or WP_009839818.1.
- ATP [cytosol] + H2O [cytosol] + Phosphatidylglycerophosphate (ditetradec-7-enoyl, n-C14:1) [cytosol] → ADP [cytosol] + H+ [cytosol] + Phosphate [cytosol] + Phosphatidylglycerophosphate (ditetradec-7-enoyl, n-C14:1) [periplasm]. Phosphatidylglycerophosphate transport via ABC system (n-C14:1, periplasm), encoded by WP_009837343.1 or WP_009839818.1.
- ATP [cytosol] + H2O [cytosol] + Phosphatidylglycerophosphate (dihexadecanoyl, n-C16:0) [cytosol] → ADP [cytosol] + H+ [cytosol] + Phosphate [cytosol] + Phosphatidylglycerophosphate (dihexadecanoyl, n-C16:0) [periplasm]. Phosphatidylglycerophosphate transport via ABC system (n-C16:0, periplasm), encoded by WP_009837343.1 or WP_009839818.1.
- ATP [cytosol] + H2O [cytosol] + Phosphatidylglycerophosphate (dihexadec-9-enoyl, n-C16:1) [cytosol] → ADP [cytosol] + H+ [cytosol] + Phosphate [cytosol] + Phosphatidylglycerophosphate (dihexadec-9-enoyl, n-C16:1) [periplasm]. Phosphatidylglycerophosphate transport via ABC system (n-C16:1, periplasm), encoded by WP_009837343.1 or WP_009839818.1.
- ATP [cytosol] + H2O [cytosol] + Phosphatidylglycerophosphate (dioctadecanoyl, n-C18:0) [cytosol] → ADP [cytosol] + H+ [cytosol] + Phosphate [cytosol] + Phosphatidylglycerophosphate (dioctadecanoyl, n-C18:0) [periplasm]. Phosphatidylglycerophosphate transport via ABC system (n-C18:0, periplasm), encoded by WP_009837343.1 or WP_009839818.1.
- ATP [cytosol] + H2O [cytosol] + Phosphatidylglycerophosphate (dioctadec-11-enoyl, n-C18:1) [cytosol] → ADP [cytosol] + H+ [cytosol] + Phosphate [cytosol] + Phosphatidylglycerophosphate (dioctadec-11-enoyl, n-C18:1) [periplasm]. Phosphatidylglycerophosphate transport via ABC system (n-C18:1, periplasm), encoded by WP_009837343.1 or WP_009839818.1.
- H+ [periplasm] + Propionate (n-C3:0) [periplasm] → H+ [cytosol] + Propionate (n-C3:0) [cytosol]. H+/Propionate symporter (periplasm), encoded by WP_009838347.1.
- Sodium [periplasm] + Propionate (n-C3:0) [periplasm] → Sodium [cytosol] + Propionate (n-C3:0) [cytosol]. Na+/Propionate symporter (periplasm), encoded by WP_009838347.1 or WP_009840167.1.
- ATP [cytosol] + H2O [cytosol] + L-Prolinylglycine [periplasm] → ADP [cytosol] + H+ [cytosol] + Phosphate [cytosol] + L-Prolinylglycine [cytosol]. L-Prolinylglycine (Pro-Gly) transport via ABC system (periplasm), no gene assigned.
- Sodium [periplasm] + L-Proline [periplasm] → Sodium [cytosol] + L-Proline [cytosol]. Na+/Proline-L symporter (periplasm), encoded by WP_009840167.1.
- ATP [cytosol] + H2O [cytosol] + Putrescine [periplasm] → ADP [cytosol] + H+ [cytosol] + Phosphate [cytosol] + Putrescine [cytosol]. Putrescine transport via ABC system (periplasm) (EC 3.6.3.31), encoded by WP_009840674.1 and WP_009840675.1 and WP_009840676.1 and WP_009840677.1.
- H+ [periplasm] + Pyruvate [periplasm] ⇌ H+ [cytosol] + Pyruvate [cytosol]. Pyruvate reversible transport via proton symport (periplasm), encoded by WP_009838347.1.
- Sodium [periplasm] + Pyruvate [periplasm] → Sodium [cytosol] + Pyruvate [cytosol]. Pyruvate transport via sodium symport, encoded by WP_009838347.1.
- ATP [cytosol] + H2O [cytosol] + Salmochelin-S4 [cytosol] → ADP [cytosol] + H+ [cytosol] + Phosphate [cytosol] + Salmochelin-S4 [periplasm]. Salmochelin S4 transport via ABC system periplasm, no gene assigned.
- Sodium [periplasm] + L-Serine [periplasm] → Sodium [cytosol] + L-Serine [cytosol]. L-serine via sodium symport (periplasm), encoded by WP_009840452.1.
- ATP [cytosol] + H2O [cytosol] + Taurine [periplasm] → ADP [cytosol] + H+ [cytosol] + Phosphate [cytosol] + Taurine [cytosol]. Taurine transport via ABC system (periplasm) (EC 3.6.3.36), no gene assigned.
- H+ [periplasm] + Thymidine [periplasm] ⇌ H+ [cytosol] + Thymidine [cytosol]. Thymidine transport in via proton symport (periplasm), no gene assigned.
- Phosphoenolpyruvate [cytosol] + Trehalose [periplasm] → Pyruvate [cytosol] + Alpha,alpha'-Trehalose 6-phosphate [cytosol]. Trehalose transport via PEP:Pyr PTS (periplasm) (EC 2.7.1.69), no gene assigned.
- H+ [periplasm] + L-Tyrosine [periplasm] ⇌ H+ [cytosol] + L-Tyrosine [cytosol]. L-tyrosine reversible transport via proton symport (periplasm), encoded by WP_009836857.1.
- Urea [periplasm] ⇌ Urea [cytosol]. Urea transport via facilitate diffusion (periplasm), encoded by WP_009837669.1.
- H+ [periplasm] + Uridine [periplasm] ⇌ H+ [cytosol] + Uridine [cytosol]. Uridine transport in via proton symport (periplasm), no gene assigned.
- H+ [periplasm] + Arsenate [periplasm] ⇌ Arsenate [cytosol] + H+ [cytosol]. Arsenate reversible transport via symport (periplasm), no gene assigned.
- Arsenate [cytosol] + Sodium [periplasm] → Sodium [cytosol] + Arsenate [periplasm]. Arsenate transporter via sodium antiport (periplasm), encoded by WP_009838626.1.
- ATP [cytosol] + H2O [cytosol] + L-Cysteine [periplasm] → ADP [cytosol] + L-Cysteine [cytosol] + H+ [cytosol] + Phosphate [cytosol]. L-cysteine uptake via ABC system (periplasm) (EC 3.6.3.21), no gene assigned.
- L-Cysteine [cytosol] → L-Cysteine [periplasm]. L-cysteine export via facilitated transport, encoded by WP_009836809.1 or WP_009836974.1 or WP_009838821.1 or WP_009839518.1.
- H+ [periplasm] + D Arabinose [periplasm] → H+ [cytosol] + D Arabinose [cytosol]. D-arabinose transport via proton symport (periplasm), encoded by WP_009838391.1.
- H+ [periplasm] + D Arabinose [cytosol] → H+ [cytosol] + D Arabinose [periplasm]. D-arabinose transport via proton antiport (periplasm), encoded by WP_009839717.1.
- H+ [cytosol] + Indole [cytosol] → H+ [periplasm] + Indole [periplasm]. Indole transport via proton symport, irreversible (periplasm), encoded by WP_009838527.1 or (WP_009838527.1 and WP_009839746.1) or (WP_009838377.1 and WP_009838527.1 and WP_009839746.1).
- H+ [periplasm] + Indole [periplasm] ⇌ H+ [cytosol] + Indole [cytosol]. Indole transport via proton symport, reversible (periplasm), no gene assigned.
- L-Threonine [cytosol] + H+ [periplasm] → H+ [cytosol] + L-Threonine [periplasm]. L-threonine efflux transport via proton antiport (periplasm), encoded by WP_009837998.1 or WP_086009672.1.
- Sodium [periplasm] + L-Threonine [periplasm] → Sodium [cytosol] + L-Threonine [cytosol]. L-threonine  via sodium symport (periplasm), encoded by WP_009840452.1.

Genes: WP_009838347.1, WP_009840167.1, WP_009839701.1, WP_009840497.1, WP_009839168.1, WP_009838626.1, WP_009839578.1, WP_009836809.1, WP_009836974.1, WP_009838821.1, WP_009839518.1, WP_009838391.1, WP_009839717.1, WP_009839292.1, WP_009839999.1, WP_009839754.1, WP_009838527.1, WP_009839746.1, WP_009838377.1, WP_009837343.1, WP_009839818.1, WP_009837099.1, WP_009837345.1, WP_040643468.1, WP_009840674.1, WP_009840675.1, WP_009840676.1, WP_009840677.1, WP_009840452.1, WP_009837998.1, WP_086009672.1, WP_009836857.1, WP_009837669.1